Glycine, serine, alanine, and threonine metabolism in Moraxella atlantae NBRC 14588
Subsystem of EMBL GEMs Moraxella atlantae NBRC 14588, a genome-scale metabolic model of Moraxella atlantae NBRC 14588. It holds 3 reactions and 2 genes.
The model file names no subsystems; reactions are grouped by the subsystem or pathway that their identifiers have in BiGG, VMH, KEGG or MetaCyc, so a group may be only a fragment of its pathway.

1. HSDx, EC 1.1.1.3
   L-Homoserine + NAD+ <=> L-Aspartate 4-semialdehyde + H+ + NADH  (cytosol)
   Genes: WP_067058220.1

2. L-allo-Threonine Aldolase, EC 4.1.2.5
   L-Allo-threonine => Acetaldehyde + Glycine  (cytosol)
   Genes: WP_067057239.1

3. Threonine aldolase, EC 4.1.2.5
   L-Threonine => Acetaldehyde + Glycine  (cytosol)
   Genes: WP_067057239.1

Genes: WP_067058220.1, WP_067057239.1